Organism: Actinomadura craniellae. Proteins placed by automatic annotation (unreviewed entries).

Sub-pathway: L-serine from 3-phospho-D-glycerate
Step 1 of 3: phosphoglycerate dehydrogenase (EC 1.1.1.95); 2-oxoglutarate reductase (EC 1.1.1.399). Genes: DPM19_24820 (A0A365GZY9)
  (2R)-3-phosphoglycerate + NAD(+) = 3-phosphooxypyruvate + NADH + H(+) [RHEA:12641]
  (R)-2-hydroxyglutarate + NAD(+) = 2-oxoglutarate + NADH + H(+) [RHEA:49612]
Step 2 of 3: phosphoserine transaminase (EC 2.6.1.52). Genes: serC (DPM19_06800, A0A365H919)
  O-phospho-L-serine + 2-oxoglutarate = 3-phosphooxypyruvate + L-glutamate [RHEA:14329]
  4-(phosphooxy)-L-threonine + 2-oxoglutarate = (R)-3-hydroxy-2-oxo-4-phosphooxybutanoate + L-glutamate [RHEA:16573]
Step 3 of 3: phosphoserine phosphatase (EC 3.1.3.3). Genes: serB (DPM19_14140, A0A365H6Z4)
  O-phospho-L-serine + H2O = L-serine + phosphate [RHEA:21208]
  O-phospho-D-serine + H2O = D-serine + phosphate [RHEA:24873]

Pathway: L-serine biosynthesis (amino-acid biosynthesis) in Actinomadura craniellae.
